KBase model GCF_000196895.1: Lipopolysaccharide biosynthesis
Organism: Halalkalicoccus jeotgali B3
18 reactions.
The model file names no subsystems; reactions are grouped by the subsystem or pathway that their identifiers have in BiGG, VMH, KEGG or MetaCyc, so a group may be only a fragment of its pathway.

1. D-glycero-beta-D-manno-heptose-7-phosphate aldose-ketose-isomerase, EC 5.3.1.28
   Sedoheptulose7-phosphate -> D-Glycero-D-manno-heptose7-phosphate  (cytosol)

2. ATP:D-glycero-beta-D-manno-heptose 7-phosphate 1-phosphotransferase, EC 2.7.1.167
   ATP + D-Glycero-D-manno-heptose7-phosphate -> ADP + H+ + D-Glycero-D-manno-heptose1-7-bisphosphate  (cytosol)

3. D-glycero-beta-D-manno-heptose 1,7-bisphosphate 7-phosphohydrolase, EC 3.1.3.82
   H2O + D-Glycero-D-manno-heptose1-7-bisphosphate -> Phosphate + D-Glycero-D-manno-heptose1-phosphate  (cytosol)

4. ATP:D-glycero-beta-D-manno-heptose 1-phosphate adenylyltransferase, EC 2.7.7.70
   ATP + D-Glycero-D-manno-heptose1-phosphate -> PPi + ADP-D-glycero-D-manno-heptose  (cytosol)

5. ADP-D-glycero-D-manno-heptose 6-epimerase, EC 5.1.3.20
   ADP-D-glycero-D-manno-heptose -> ADP-L-glycero-D-manno-heptose  (cytosol)

6. phosphoenolpyruvate:D-arabinose-5-phosphate C-(1-carboxyvinyl)transferase (phosphate-hydrolysing, 2-carboxy-2-oxoethyl-forming), EC 2.5.1.55, 4.1.2.16
   H2O + Phosphoenolpyruvate + D-Arabinose5-phosphate -> Phosphate + 3-Deoxy-D-manno-octulosonate8-phosphate  (cytosol)

7. 3-Deoxy-D-manno-octulosonate-8-phosphate 8-phosphohydrolase, EC 3.1.3.45
   H2O + 3-Deoxy-D-manno-octulosonate8-phosphate -> Phosphate + KDO  (cytosol)

8. CTP:3-deoxy-D-manno-octulosonate cytidylyltransferase, EC 2.7.7.38
   CTP + KDO -> PPi + H+ + CMP-KDO  (cytosol)

9. CMP-3-deoxy-D-manno-oct-2-ulosonate:lipid IVA 3-deoxy-D-manno-oct-2-ulosonate transferase, EC 2.4.99.12
   CMP-KDO + Lipid IV(A) -> CMP + H+ + KDO-lipid IV(A)  (cytosol)

10. CMP-3-deoxy-D-manno-oct-2-ulosonate:(KDO)-lipid IVA 3-deoxy-D-manno-oct-2-ulosonate transferase, EC 2.4.99.13
   CMP-KDO + KDO-lipid IV(A) -> CMP + H+ + kdo2-lipid iva  (cytosol)

11. Endotoxin Synthesis (lauroyl transferase), EC 2.3.1.-, 2.3.1.241
   kdo2-lipid iva + Dodecanoyl-ACP -> Lauroyl-KDO2-lipid IV(A) + ACP  (cytosol)

12. Endotoxin Synthesis (myristoyl transferase), EC 2.3.1.-
   Lauroyl-KDO2-lipid IV(A) + Myristoyl-ACP -> kdo2-lipid a + ACP  (cytosol)

13. (R)-3-Hydroxytetradecanoly-[acyl-carrier-protein]:UDP-N-acetyl-glucosamine 3-O-(3-hydroxytetradecanoyl)transferase, EC 2.3.1.129
   UDP-N-acetylglucosamine + H+ + HMA -> UDP-3-O-(beta-hydroxymyristoyl)-N-acetylglucosamine + ACP  (cytosol)

14. UDP-3-O-[(3R)-3-hydroxymyristoyl]-N-acetylglucosamine amidohydrolase, EC 3.5.1.108
   H2O + UDP-3-O-(beta-hydroxymyristoyl)-N-acetylglucosamine -> Acetate + UDP-3-O-(beta-hydroxymyristoyl)-D-glucosamine  (cytosol)

15. (3R)-3-hydroxymyristoyl-[acyl-carrier protein]:UDP-3-O-[(3R)-3-hydroxymyristoyl]-alpha-D-glucosamine N-acetyltransferase, EC 2.3.1.191
   UDP-3-O-(beta-hydroxymyristoyl)-D-glucosamine + HMA -> UDP-2,3-bis(3-hydroxytetradecanoyl)glucosamine + ACP  (cytosol)

16. UDP-2,3-bis(3-hydroxytetradecanoyl)glucosamine:2,3-bis-(3-hydroxytetradecanoyl)-alpha-D-glucosaminyl-1-phosphate 2,3-bis(3-hydroxytetradecanoyl)-glucosaminyltransferase, EC 2.4.1.182
   UDP-2,3-bis(3-hydroxytetradecanoyl)glucosamine + Lipid X -> UDP + Lipid A disaccharide  (cytosol)

17. ATP:2,3,2',3'-tetrakis(3-hydroxytetradecanoyl)-D-glucosaminyl-beta-D-1,6-glucosaminyl-alpha-phosphate 4-O'-phosphotransferase, EC 2.7.1.130
   ATP + Lipid A disaccharide -> ADP + H+ + Lipid IV(A)  (cytosol)

18. UDP-2,3-bis[(3R)-3-hydroxymyristoyl]-alpha-D-glucosamine 2,3-bis[(3R)-3-hydroxymyristoyl]-beta-D-glucosaminyl 1-phosphate phosphohydrolase, EC 3.6.1.54
   H2O + UDP-2,3-bis(3-hydroxytetradecanoyl)glucosamine -> 2 H+ + UMP + Lipid X  (cytosol)